Xam_rpfCGH_CSM_workspace (davidoctaviobotero/Xpm_metabolic_model): Valine, leucine and isoleucine degradation
Organism: Xanthomonas phaseoli pv. manihotis str. CIO151
3 reactions and 8 genes.
The model file names no subsystems; reactions are grouped by the subsystem or pathway that their identifiers have in BiGG, VMH, KEGG or MetaCyc, so a group may be only a fragment of its pathway.

- H2O + Trans-2-Methylbut-2-enoyl-CoA ⇌ (S)-3-Hydroxy-2-methylbutyryl-CoA in the cytosol. 2 Methylprop 2 enoyl CoA  2 Methylbut 2 enoyl CoA (EC 4.2.1.17), encoded by (1185660.4.peg.912 or 1185660.4.peg.2984 or 1185660.4.peg.1548 or 1185660.4.peg.1440 or 1185660.4.peg.2234) or 1185660.4.peg.1538.
- H+ + NADH + 2-Methyl-3-acetoacetyl-CoA ⇌ NAD+ + (S)-3-Hydroxy-2-methylbutyryl-CoA in the cytosol. 3 hydroxyacyl CoA dehydrogenase  2 Methylacetoacetyl CoA (EC 1.1.1.178, 1.1.1.35), encoded by (1185660.4.peg.1538 and (1185660.4.peg.1548 or 1185660.4.peg.2234)) or (1185660.4.peg.2234 or 1185660.4.peg.1548).
- H+ + ADP C10H12N5O10P2 + Phosphate + 3-Methylglutaconyl-CoA ⇌ ATP C10H12N5O13P3 + Bicarbonate + 3-Methylbut-2-enoyl-CoA in the cytosol. Methylcrotonoyl-CoA carboxylase (EC 6.4.1.4), encoded by 1185660.4.peg.254 or (unknown gene and 1185660.4.peg.255).

Genes: 1185660.4.peg.912, 1185660.4.peg.2984, 1185660.4.peg.1548, 1185660.4.peg.1440, 1185660.4.peg.2234, 1185660.4.peg.1538, 1185660.4.peg.254, 1185660.4.peg.255